Organism: Alcanivorax borkumensis SK2. Proteins placed by automatic annotation (unreviewed entries).

Sub-pathway: (S)-dihydroorotate from bicarbonate
Step 1 of 3: carbamoyl-phosphate synthase (glutamine-hydrolyzing) (EC 6.3.5.5); glutaminase (EC 3.5.1.2). Genes: carA (ABO_0317, Q0VST3)
  hydrogencarbonate + L-glutamine + 2 ATP + H2O = carbamoyl phosphate + L-glutamate + 2 ADP + phosphate + 2 H(+) [RHEA:18633]
  L-glutamine + H2O = L-glutamate + NH4(+) [RHEA:15889]
Step 1 of 3: carbamoyl-phosphate synthase (glutamine-hydrolyzing) (EC 6.3.5.5); carbamoyl-phosphate synthase (ammonia) (EC 6.3.4.16). Genes: carB (ABO_0318, Q0VST2)
  hydrogencarbonate + L-glutamine + 2 ATP + H2O = carbamoyl phosphate + L-glutamate + 2 ADP + phosphate + 2 H(+) [RHEA:18633]
  hydrogencarbonate + NH4(+) + 2 ATP = carbamoyl phosphate + 2 ADP + phosphate + 2 H(+) [RHEA:18029]

Sub-pathway: orotate from (S)-dihydroorotate (quinone route)
Step 1 of 1: dihydroorotate dehydrogenase (quinone) (EC 1.3.5.2). Genes: pyrD (ABO_1003, Q0VQU7)
  (S)-dihydroorotate + a quinone = orotate + a quinol [RHEA:30187]

Sub-pathway: UMP from orotate
Step 1 of 2: orotate phosphoribosyltransferase (EC 2.4.2.10). Genes: pyrE (ABO_0207, Q0VT65)
  orotidine 5'-phosphate + diphosphate = orotate + 5-phospho-alpha-D-ribose 1-diphosphate [RHEA:10380]

Pathway: UMP biosynthesis via de novo pathway (pyrimidine metabolism) in Alcanivorax borkumensis SK2.
